# Coenzyme metabolism > molybdenum cofactor biosynthesis > molybdopterin biosynthesis > sulphurylase (CNX5)

Organism: Davidia involucrata
Source: MapMan bin assignment (PLAZA 5.0)

Genes assigned to this bin (1):
- Dinv40789

Identifier: 7.1.2.1
Parent bin: Coenzyme metabolism > molybdenum cofactor biosynthesis > molybdopterin biosynthesis
